UDP-N-acetyl-alpha-D-glucosamine biosynthesis in Kangiella koreensis DSM 16069

Class: Nucleotide-sugar biosynthesis. Proteins placed by automatic annotation (unreviewed entries).

Sub-pathway: UDP-N-acetyl-alpha-D-glucosamine from N-acetyl-alpha-D-glucosamine 1-phosphate
Step 1 of 1: UDP-N-acetylglucosamine diphosphorylase (EC 2.7.7.23); glucosamine-1-phosphate N-acetyltransferase (EC 2.3.1.157). Genes: glmU (Kkor_2626, C7RAE0)
  N-acetyl-alpha-D-glucosamine 1-phosphate + UTP + H(+) = UDP-N-acetyl-alpha-D-glucosamine + diphosphate [RHEA:13509]
  alpha-D-glucosamine 1-phosphate + acetyl-CoA = N-acetyl-alpha-D-glucosamine 1-phosphate + CoA + H(+) [RHEA:13725]
